One subsystem of AGORA2 Lactobacillus salivarius salivarius UCC118, a genome-scale metabolic model of Lactobacillus salivarius salivarius UCC118, version 2.01: 3 reactions and 1 gene.
Reactions are grouped by the subsystem they have in other AGORA2 strains.

1. Myo-Inositol 1-Phosphatase, EC 3.1.3.25
   H2O + 1D-myo-inositol 1-phosphate(2-) => myo-inositol + phosphate  (cytoplasm)
   Genes: 362948.14.peg.732

2. Myo-Inositol 3-Phosphatase, EC 3.1.3.25
   H2O + 1D-myo-inositol 3-phosphate(2-) => myo-inositol + phosphate  (cytoplasm)
   Genes: 362948.14.peg.732

3. Myo-Inositol 4-Phosphatase, EC 3.1.3.25
   H2O + 1D-myo-inositol 4-phosphate(2-) => myo-inositol + phosphate  (cytoplasm)
   Genes: 362948.14.peg.732

Subsystem: Inositol phosphate metabolism